# Quorum sensing - Ensifer sp. PDNC004
KEGG pathway enp02024
Organism: Ensifer sp. PDNC004 (Prokaryotes > Bacteria > Alphaproteobacteria > Ensifer)
Projected from a reference pathway through KEGG orthologs, so not all of it need apply to this organism.
Class: Cellular Processes > Cellular community - prokaryotes

## Interactions and regulation (reference wiring, genes placed by orthology)
- JVX98_05755 [qseC] activates JVX98_05760 [qseB] and JVX98_19920 [kdpE] by phosphorylation.
- JVX98_20035 [crp] induces expression of JVX98_11320 [zur].
- JVX98_11800 [sinI] is linked to JVX98_11805 [sinR] via N-Acyl-L-homoserine lactone.
- JVX98_11805 [sinR] induces expression of JVX98_11800 [sinI].

## Genes
- hfq (JVX98_14465): RNA chaperone Hfq [K03666]
- JVX98_11715: 3-deoxy-7-phosphoheptulonate synthase class II [K01626; EC 2.5.1.54]
- JVX98_10140: PhzF family phenazine biosynthesis protein [K06998; EC 5.3.3.17]
- JVX98_25360: PhzF family phenazine biosynthesis protein [K06998; EC 5.3.3.17]
- JVX98_05755: sensor histidine kinase N-terminal domain-containing protein [K07645; EC 2.7.13.3]
- JVX98_05760: response regulator transcription factor [K07666]
- JVX98_19920: response regulator transcription factor [K07667]
- JVX98_22845: autoinducer binding domain-containing protein [K07782]
- JVX98_02165: polyamine ABC transporter substrate-binding protein [K02055]
- JVX98_08185: ABC transporter substrate-binding protein [K02055]
- JVX98_08500: ABC transporter substrate-binding protein [K02055]
- JVX98_26470: ABC transporter substrate-binding protein [K02055]
- JVX98_29005: extracellular solute-binding protein [K02055]
- JVX98_29030: extracellular solute-binding protein [K02055]
- JVX98_32025: ABC transporter substrate-binding protein [K02055]
- JVX98_02155: ABC transporter permease [K02053]
- JVX98_08170: ABC transporter permease [K02053]
- JVX98_08490: ABC transporter permease [K02053]
- JVX98_26485: ABC transporter permease [K02053]
- JVX98_28990: ABC transporter permease [K02053]
- JVX98_32040: ABC transporter permease [K02053]
- JVX98_02160: ABC transporter permease [K02054]
- JVX98_08175: ABC transporter permease [K02054]
- JVX98_08495: ABC transporter permease subunit [K02054]
- JVX98_26480: ABC transporter permease [K02054]
- JVX98_28985: ABC transporter permease [K02054]
- JVX98_32035: ABC transporter permease [K02054]
- JVX98_02150: ABC transporter ATP-binding protein [K02052]
- JVX98_08180: ABC transporter ATP-binding protein [K02052]
- JVX98_08485: ABC transporter ATP-binding protein [K02052]
- JVX98_26475: ABC transporter ATP-binding protein [K02052]
- JVX98_32030: ABC transporter ATP-binding protein [K02052]
- JVX98_06945: ABC transporter substrate-binding protein [K01999]
- JVX98_12195: branched-chain amino acid ABC transporter substrate-binding protein [K01999]
- JVX98_17660: ABC transporter substrate-binding protein [K01999]
- JVX98_26585: branched-chain amino acid ABC transporter substrate-binding protein [K01999]
- JVX98_29170: amino acid ABC transporter substrate-binding protein [K01999]
- JVX98_29255: ABC transporter substrate-binding protein [K01999]
- JVX98_29870: ABC transporter substrate-binding protein [K01999]
- JVX98_06950: branched-chain amino acid ABC transporter permease [K01997]
- JVX98_16120: branched-chain amino acid ABC transporter permease [K01997]
- JVX98_26560: branched-chain amino acid ABC transporter permease [K01997]
- JVX98_29175: branched-chain amino acid ABC transporter permease [K01997]
- JVX98_29265: branched-chain amino acid ABC transporter permease [K01997]
- JVX98_29865: branched-chain amino acid ABC transporter permease [K01997]
- JVX98_06955: branched-chain amino acid ABC transporter permease [K01998]
- livM (JVX98_26565): high-affinity branched-chain amino acid ABC transporter permease LivM [K01998]
- JVX98_29180: branched-chain amino acid ABC transporter permease [K01998]
- JVX98_29250: branched-chain amino acid ABC transporter ATP-binding protein/permease [K01995, K01998]
- JVX98_29860: branched-chain amino acid ABC transporter permease [K01998]
- JVX98_06960: ABC transporter ATP-binding protein [K01995]
- JVX98_26570: ABC transporter ATP-binding protein [K01995]
- JVX98_29185: ABC transporter ATP-binding protein [K01995]
- JVX98_29855: ABC transporter ATP-binding protein [K01995]
- JVX98_06965: ABC transporter ATP-binding protein [K01996]
- JVX98_26575: ABC transporter ATP-binding protein [K01996]
- JVX98_29190: ABC transporter ATP-binding protein [K01996]
- JVX98_29260: ABC transporter ATP-binding protein [K01996]
- JVX98_29850: ABC transporter ATP-binding protein [K01996]
- JVX98_19960: long-chain fatty acid--CoA ligase [K01897; EC 6.2.1.3]
- JVX98_20035: Crp/Fnr family transcriptional regulator [K10914]
- JVX98_11320: transcriptional repressor [K09823]
- ribD (JVX98_15880): bifunctional diaminohydroxyphosphoribosylaminopyrimidine deaminase/5-amino-6-(5-phosphoribosylamino)uracil reductase RibD [K11752; EC 3.5.4.26, 1.1.1.193]
- JVX98_00455: DMT family transporter [K09936]
- JVX98_24220: DMT family transporter [K09936]
- JVX98_11800: autoinducer synthase [K22968; EC 2.3.1.184]
- JVX98_11805: autoinducer binding domain-containing protein [K19733]
- JVX98_01385: peptide ABC transporter substrate-binding protein [K15580]
- oppB (JVX98_01380): oligopeptide ABC transporter permease OppB [K15581]
- JVX98_01375: ABC transporter permease subunit [K15582]
- JVX98_01370: ABC transporter ATP-binding protein [K10823, K15583]
- JVX98_00035: TIGR04028 family ABC transporter substrate-binding protein [K02035]
- JVX98_00105: ABC transporter substrate-binding protein [K02035]
- JVX98_00655: ABC transporter substrate-binding protein [K02035]
- JVX98_01285: ABC transporter substrate-binding protein [K02035]
- JVX98_01750: ABC transporter substrate-binding protein [K02035]
- JVX98_01855: ABC transporter substrate-binding protein [K02035]
- JVX98_02175: ABC transporter substrate-binding protein [K02035]
- JVX98_02345: ABC transporter substrate-binding protein [K02035]
- JVX98_02855: ABC transporter substrate-binding protein [K02035]
- JVX98_03475: ABC transporter substrate-binding protein [K02035]
- JVX98_04445: ABC transporter substrate-binding protein [K02035]
- JVX98_05125: ABC transporter substrate-binding protein [K02035]
- JVX98_05740: ABC transporter substrate-binding protein [K02035]
- JVX98_06040: ABC transporter substrate-binding protein [K02035]
- JVX98_06390: ABC transporter substrate-binding protein [K02035]
- JVX98_06700: ABC transporter substrate-binding protein [K02035]
- JVX98_08245: ABC transporter substrate-binding protein [K02035]
- JVX98_08285: ABC transporter substrate-binding protein [K02035]
- JVX98_13640: ABC transporter substrate-binding protein [K02035]
- JVX98_26950: ABC transporter substrate-binding protein [K02035]
- JVX98_28380: ABC transporter substrate-binding protein [K02035]
- JVX98_28435: hypothetical protein [K02035]
- JVX98_29690: peptide ABC transporter substrate-binding protein [K02035]
- JVX98_30290: ABC transporter substrate-binding protein [K02035]
- JVX98_00040: ABC transporter permease [K02033]
- JVX98_00110: ABC transporter permease [K02033]
- JVX98_01760: ABC transporter permease [K02033]
- JVX98_01850: ABC transporter permease [K02033]
- JVX98_02180: ABC transporter permease [K02033]
- JVX98_02340: ABC transporter permease [K02033]
- JVX98_02860: ABC transporter permease [K02033]
- JVX98_03470: ABC transporter permease [K02033]
- JVX98_04450: ABC transporter permease [K02033]
- JVX98_05120: ABC transporter permease [K02033]
- JVX98_05735: ABC transporter permease [K02033]
- JVX98_06035: ABC transporter permease [K02033]
- JVX98_06370: ABC transporter permease [K02033]
- JVX98_06705: ABC transporter permease [K02033]
- JVX98_08280: ABC transporter permease [K02033]
- JVX98_26955: ABC transporter permease [K02033]
- JVX98_28385: ABC transporter permease [K02033]
- JVX98_28430: ABC transporter permease [K02033]
- JVX98_29695: ABC transporter permease [K02033]
- JVX98_30295: ABC transporter permease [K02033]
- JVX98_00045: ABC transporter permease [K02034]
- JVX98_00115: ABC transporter permease [K02034]
- JVX98_01765: ABC transporter permease [K02034]
- JVX98_01845: ABC transporter permease [K02034]
- JVX98_02185: ABC transporter permease [K02034]
- JVX98_02335: ABC transporter permease [K02034]
- JVX98_02865: ABC transporter permease [K02034]
- JVX98_03465: ABC transporter permease [K02034]
- JVX98_04455: ABC transporter permease [K02034]
- JVX98_05115: ABC transporter permease [K02034]
- JVX98_05730: ABC transporter permease [K02034]
- JVX98_06030: ABC transporter permease [K02034]
- JVX98_06375: ABC transporter permease [K02034]
- JVX98_06710: D,D-dipeptide ABC transporter permease [K02034]
- JVX98_08275: ABC transporter permease [K02034]
- JVX98_26960: ABC transporter permease [K02034]
- JVX98_28390: ABC transporter permease [K02034]
- JVX98_28425: ABC transporter permease [K02034]
- JVX98_29700: ABC transporter permease [K02034]
- JVX98_30300: ABC transporter permease [K02034]
- JVX98_00050: ABC transporter ATP-binding protein [K02031]
- JVX98_00130: ABC transporter ATP-binding protein [K02031]
- JVX98_01770: ABC transporter ATP-binding protein [K02031]
- JVX98_01840: ABC transporter ATP-binding protein [K02031]
- JVX98_02190: ABC transporter ATP-binding protein [K02031]
- JVX98_02350: ABC transporter ATP-binding protein [K02031]
- JVX98_02870: ABC transporter ATP-binding protein [K02031]
- JVX98_03460: ABC transporter ATP-binding protein [K02031]
- JVX98_04480: ABC transporter ATP-binding protein [K02031]
- JVX98_05110: ABC transporter ATP-binding protein [K02031]
- JVX98_05750: ABC transporter ATP-binding protein [K02031]
- JVX98_06045: ABC transporter ATP-binding protein [K02031]
- JVX98_06380: ABC transporter ATP-binding protein [K02031]
- JVX98_06715: ABC transporter ATP-binding protein [K02031]
- JVX98_08270: ABC transporter ATP-binding protein [K02031]
- JVX98_26965: ABC transporter ATP-binding protein [K02031]
- JVX98_28420: ABC transporter ATP-binding protein [K02031]
- JVX98_29705: ABC transporter ATP-binding protein [K02031]
- JVX98_30305: ABC transporter ATP-binding protein [K02031]
- JVX98_00135: ABC transporter ATP-binding protein [K02032]
- JVX98_01835: ATP-binding cassette domain-containing protein [K02032]
- JVX98_02195: ABC transporter ATP-binding protein [K02032]
- JVX98_02875: ABC transporter ATP-binding protein [K02032]
- JVX98_05105: ATP-binding cassette domain-containing protein [K02032]
- JVX98_06720: ATP-binding cassette domain-containing protein [K02032]
- JVX98_26970: ABC transporter ATP-binding protein [K02032]
- JVX98_30310: ABC transporter ATP-binding protein [K02032]
- yidC (JVX98_20130): membrane protein insertase YidC [K03217]
- secD (JVX98_19540): protein translocase subunit SecD [K12257]
- secE (JVX98_15155): preprotein translocase subunit SecE [K03073]
- secG (JVX98_14625): preprotein translocase subunit SecG [K03075]
- secY (JVX98_14985): preprotein translocase subunit SecY [K03076]
- yajC (JVX98_14070): preprotein translocase subunit YajC [K03210]
- secA (JVX98_26070): preprotein translocase subunit SecA [K03070; EC 7.4.2.8]
- ftsY (JVX98_23155): signal recognition particle-docking protein FtsY [K03110]
- secB (JVX98_22500): protein-export chaperone SecB [K03071]
- ffh (JVX98_23180): signal recognition particle protein [K03106; EC 3.6.5.4]
